# Vesicle trafficking > Golgi-ER retrograde trafficking > vesicle tethering > COG tethering complex > component COG3

Organism: Calamus simplicifolius
Source: MapMan bin assignment (PLAZA 5.0)

Genes assigned to this bin (1):
- CALSI_Maker00013024

Identifier: 22.2.3.1.3
Parent bin: Vesicle trafficking > Golgi-ER retrograde trafficking > vesicle tethering > COG tethering complex
